Protein export - Labilibaculum antarcticum
KEGG pathway mbas03060
Organism: Labilibaculum antarcticum (Prokaryotes > Bacteria > Bacteroidota > Labilibaculum)
Genes are placed on KEGG's reference pathway by orthology. The organism may not use every step.
Class: Genetic Information Processing > Folding, sorting and degradation

[Genes]
ALGA_3959: preprotein translocase subunit SecA [K03070; EC 7.4.2.8]
ALGA_2598: preprotein translocase subunit SecE [K03073]
ALGA_2195: preprotein translocase subunit SecG [K03075]
ALGA_1144: preprotein translocase subunit SecY [K03076]
ALGA_0584: signal peptidase I [K03100; EC 3.4.21.89]
ALGA_1893: lipoprotein signal peptidase [K03101; EC 3.4.23.36]
ALGA_2893: signal recognition particle protein [K03106; EC 3.6.5.4]
ALGA_3969: signal recognition particle-docking protein FtsY [K03110]
ALGA_1322: sec-independent protein translocase protein TatC [K03118]
ALGA_3245: preprotein translocase subunit YajC [K03210]
ALGA_0515: hypothetical protein [K03217]
ALGA_2102: protein translocase subunit SecDF [K12257]
